LPS lipid A biosynthesis in Mycobacterium fragae

Class: Bacterial outer membrane biogenesis. Proteins placed by automatic annotation (unreviewed entries).

Member: UDP-N-acetylglucosamine diphosphorylase (EC 2.7.7.23); glucosamine-1-phosphate N-acetyltransferase (EC 2.3.1.157). Genes: glmU (AWC06_09570, A0A1X1V3Q4)
  N-acetyl-alpha-D-glucosamine 1-phosphate + UTP + H(+) = UDP-N-acetyl-alpha-D-glucosamine + diphosphate [RHEA:13509]
  alpha-D-glucosamine 1-phosphate + acetyl-CoA = N-acetyl-alpha-D-glucosamine 1-phosphate + CoA + H(+) [RHEA:13725]
